Putrescine biosynthesis via agmatine pathway in Pseudomonas knackmussii B13

Class: Amine and polyamine biosynthesis. Proteins placed by automatic annotation (unreviewed entries).

Sub-pathway: N-carbamoylputrescine from agmatine
Step 1 of 1: agmatine deiminase (EC 3.5.3.12). Genes: agua3 (PKB_5599, A0A024HQE7)
  agmatine + H2O = N-carbamoylputrescine + NH4(+) [RHEA:18037]
